Organism: Magnolia biondii
Source: MapMan bin assignment (PLAZA 5.0)

Genes assigned to this bin (8):
MBI17_g23522_MAGBIO, MBI12_g18648_MAGBIO, MBI14_g39538_MAGBIO, MBI16_g34949_MAGBIO, MBI01_g38808_MAGBIO, MBI08_g17703_MAGBIO, MBI07_g18527_MAGBIO, MBI05_g05676_MAGBIO

MapMan bin: Protein biosynthesis > ribosome biogenesis > large ribosomal subunit (LSU) > LSU proteome > component RPL38
Identifier: 17.1.2.1.41
Parent bin: Protein biosynthesis > ribosome biogenesis > large ribosomal subunit (LSU) > LSU proteome
